# Purine metabolism - Ectobacillus sp. JY-23
KEGG pathway ecto00230
Organism: Ectobacillus sp. JY-23 (Prokaryotes > Bacteria > Bacilli > Ectobacillus)
The steps and any description are KEGG's general ones. This genome's genes are matched to them by orthology.
Class: Metabolism > Nucleotide metabolism

[De novo purine biosynthesis, PRPP + glutamine => IMP (module M00048, complete in this genome)]
(1) 5-Phospho-alpha-D-ribose 1-diphosphate + L-Glutamine => 5-Phosphoribosylamine. 5-Phosphoribosylamine + Diphosphate + L-Glutamate <=> L-Glutamine + 5-Phospho-alpha-D-ribose 1-diphosphate + H2O (R01072, EC 2.4.2.14). Catalysed by amidophosphoribosyltransferase: purF (MUG87_14015).
(2) 5-Phosphoribosylamine => 5'-Phosphoribosylglycinamide. ATP + 5-Phosphoribosylamine + Glycine <=> ADP + Orthophosphate + 5'-Phosphoribosylglycinamide (R04144, EC 6.3.4.13). Catalysed by phosphoribosylamine---glycine ligase: purD (MUG87_14035).
(3) 5'-Phosphoribosylglycinamide => 5'-Phosphoribosyl-N-formylglycinamide. 10-Formyltetrahydrofolate + 5'-Phosphoribosylglycinamide <=> Tetrahydrofolate + 5'-Phosphoribosyl-N-formylglycinamide (R04325, EC 2.1.2.2). Catalysed by phosphoribosylglycinamide formyltransferase 1: purN (MUG87_14025).
(4) 5'-Phosphoribosyl-N-formylglycinamide => 2-(Formamido)-N1-(5'-phosphoribosyl)acetamidine. ATP + 5'-Phosphoribosyl-N-formylglycinamide + L-Glutamine + H2O <=> ADP + Orthophosphate + 2-(Formamido)-N1-(5'-phosphoribosyl)acetamidine + L-Glutamate (R04463, EC 6.3.5.3). Catalysed by phosphoribosylformylglycinamidine synthase subunit PurS: purS (MUG87_14000); phosphoribosylformylglycinamidine synthase subunit PurQ / glutaminase: purQ (MUG87_14005); phosphoribosylformylglycinamidine synthase subunit PurL: purL (MUG87_14010).
(5) 2-(Formamido)-N1-(5'-phosphoribosyl)acetamidine => Aminoimidazole ribotide. ATP + 2-(Formamido)-N1-(5'-phosphoribosyl)acetamidine <=> ADP + Orthophosphate + Aminoimidazole ribotide (R04208, EC 6.3.3.1). Catalysed by phosphoribosylformylglycinamidine cyclo-ligase: purM (MUG87_14020).
(6) Aminoimidazole ribotide => 5-Carboxyamino-1-(5-phospho-D-ribosyl)imidazole. ATP + Aminoimidazole ribotide + HCO3- <=> ADP + Orthophosphate + 5-Carboxyamino-1-(5-phospho-D-ribosyl)imidazole (R07404, EC 6.3.4.18). Catalysed by 5-(carboxyamino)imidazole ribonucleotide synthase: purK (MUG87_13985).
(7) 5-Carboxyamino-1-(5-phospho-D-ribosyl)imidazole <=> 1-(5-Phospho-D-ribosyl)-5-amino-4-imidazolecarboxylate (R07405, EC 5.4.99.18). Catalysed by 5-(carboxyamino)imidazole ribonucleotide mutase: purE (MUG87_13980).
(8) 1-(5-Phospho-D-ribosyl)-5-amino-4-imidazolecarboxylate <=> 1-(5'-Phosphoribosyl)-5-amino-4-(N-succinocarboxamide)-imidazole. ATP + 1-(5-Phospho-D-ribosyl)-5-amino-4-imidazolecarboxylate + L-Aspartate <=> ADP + Orthophosphate + 1-(5'-Phosphoribosyl)-5-amino-4-(N-succinocarboxamide)-imidazole (R04591, EC 6.3.2.6). Catalysed by phosphoribosylaminoimidazole-succinocarboxamide synthase: MUG87_13995.
(9) 1-(5'-Phosphoribosyl)-5-amino-4-(N-succinocarboxamide)-imidazole <=> 1-(5'-Phosphoribosyl)-5-amino-4-imidazolecarboxamide. 1-(5'-Phosphoribosyl)-5-amino-4-(N-succinocarboxamide)-imidazole <=> Fumarate + 1-(5'-Phosphoribosyl)-5-amino-4-imidazolecarboxamide (R04559, EC 4.3.2.2). Catalysed by adenylosuccinate lyase: purB (MUG87_13990).
(10) 1-(5'-Phosphoribosyl)-5-amino-4-imidazolecarboxamide => 1-(5'-Phosphoribosyl)-5-formamido-4-imidazolecarboxamide. 10-Formyltetrahydrofolate + 1-(5'-Phosphoribosyl)-5-amino-4-imidazolecarboxamide <=> Tetrahydrofolate + 1-(5'-Phosphoribosyl)-5-formamido-4-imidazolecarboxamide (R04560, EC 2.1.2.3). Catalysed by phosphoribosylaminoimidazolecarboxamide formyltransferase / IMP cyclohydrolase: purH (MUG87_14030).
(11) 1-(5'-Phosphoribosyl)-5-formamido-4-imidazolecarboxamide <=> IMP. IMP + H2O <=> 1-(5'-Phosphoribosyl)-5-formamido-4-imidazolecarboxamide (R01127, EC 3.5.4.10). Catalysed by phosphoribosylaminoimidazolecarboxamide formyltransferase / IMP cyclohydrolase: purH.

[Guanine ribonucleotide biosynthesis, IMP => GDP,GTP (module M00050, complete in this genome)]
(1) IMP => Xanthosine 5'-phosphate. IMP + NAD+ + H2O <=> Xanthosine 5'-phosphate + NADH + H+ (R01130, EC 1.1.1.205). Catalysed by IMP dehydrogenase: guaB (MUG87_12620).
(2) Xanthosine 5'-phosphate => GMP. ATP + Xanthosine 5'-phosphate + Ammonia <=> AMP + Diphosphate + GMP (R01230, EC 6.3.5.2). Catalysed by GMP synthase (glutamine-hydrolysing): guaA (MUG87_13935). Alternatively: ATP + Xanthosine 5'-phosphate + L-Glutamine + H2O <=> AMP + Diphosphate + GMP + L-Glutamate (R01231, EC 6.3.5.2). Catalysed by GMP synthase (glutamine-hydrolysing): guaA.
(3) GMP <=> GDP. ATP + GMP <=> ADP + GDP (R00332, EC 2.7.4.8). Catalysed by guanylate kinase: gmk (MUG87_06120).
(4) GDP <=> GTP. ATP + GDP <=> ADP + GTP (R00330, EC 2.7.4.6). Catalysed by nucleoside-diphosphate kinase: ndk (MUG87_04935).

[Adenine ribonucleotide biosynthesis, IMP => ADP,ATP (module M00049, complete in this genome)]
(1) IMP => N6-(1,2-Dicarboxyethyl)-AMP. GTP + IMP + L-Aspartate <=> GDP + Orthophosphate + N6-(1,2-Dicarboxyethyl)-AMP (R01135, EC 6.3.4.4). Catalysed by adenylosuccinate synthase: MUG87_12450.
(2) N6-(1,2-Dicarboxyethyl)-AMP => AMP. N6-(1,2-Dicarboxyethyl)-AMP <=> Fumarate + AMP (R01083, EC 4.3.2.2). Catalysed by adenylosuccinate lyase: purB.
(3) AMP <=> ADP. ATP + AMP <=> 2 ADP (R00127, EC 2.7.4.3). Catalysed by adenylate kinase: MUG87_13330.
(4) ADP <=> ATP. ATP + NDP <=> ADP + Nucleoside triphosphate (R00331, EC 2.7.4.6). Catalysed by nucleoside-diphosphate kinase: ndk.

[Deoxyribonucleotide biosynthesis, ADP/GDP/CDP/UDP => dATP/dGTP/dCTP/dUTP (module M00053, complete in this genome)]
(1) ADP => dADP. dADP + Thioredoxin disulfide + H2O <=> Thioredoxin + ADP (R02017, EC 1.17.4.1). Catalysed by ribonucleoside-diphosphate reductase alpha chain: nrdE (MUG87_00475); ribonucleoside-diphosphate reductase beta chain: nrdF (MUG87_00480).
(2) dADP <=> dATP. ATP + dADP <=> ADP + dATP (R01137, EC 2.7.4.6). Catalysed by nucleoside-diphosphate kinase: ndk.
(3) New starting compound: GDP => dGDP. dGDP + Thioredoxin disulfide + H2O <=> GDP + Thioredoxin (R02019, EC 1.17.4.1). Catalysed by ribonucleoside-diphosphate reductase alpha chain: nrdE; ribonucleoside-diphosphate reductase beta chain: nrdF.
(4) dGDP <=> dGTP. ATP + dGDP <=> ADP + dGTP (R01857, EC 2.7.4.6). Catalysed by nucleoside-diphosphate kinase: ndk.
(5) New starting compound: CDP => dCDP. dCDP + Thioredoxin disulfide + H2O <=> Thioredoxin + CDP (R02024, EC 1.17.4.1). Catalysed by ribonucleoside-diphosphate reductase alpha chain: nrdE; ribonucleoside-diphosphate reductase beta chain: nrdF.
(6) dCDP => dCTP. ATP + dCDP <=> ADP + dCTP (R02326, EC 2.7.4.6). Catalysed by nucleoside-diphosphate kinase: ndk.
(7) New starting compound: UDP => dUDP. dUDP + Thioredoxin disulfide + H2O <=> Thioredoxin + UDP (R02018, EC 1.17.4.1). Catalysed by ribonucleoside-diphosphate reductase alpha chain: nrdE; ribonucleoside-diphosphate reductase beta chain: nrdF.
(8) dUDP => dUTP. ATP + dUDP <=> ADP + dUTP (R02331, EC 2.7.4.6). Catalysed by nucleoside-diphosphate kinase: ndk.

[Adenine ribonucleotide degradation, AMP => Urate (module M00958, partly present)]
(1) AMP => IMP. Reaction R00181. No gene is listed for this step.
(2) IMP => Inosine. IMP + H2O <=> Inosine + Orthophosphate (R01126, EC 3.1.3.5). Catalysed by 5'-nucleotidase: MUG87_07145.
(3) From the substrate of step 1: AMP => Adenosine. AMP + H2O <=> Adenosine + Orthophosphate (R00183, EC 3.1.3.5). Catalysed by 5'-nucleotidase: MUG87_07145.
(4) Adenosine => Inosine. Adenosine + H2O <=> Inosine + Ammonia (R01560, EC 3.5.4.4). Catalysed by purine-nucleoside/S-methyl-5'-thioadenosine phosphorylase / adenosine deaminase: pgeF (MUG87_06270).
(5) Inosine <=> Hypoxanthine. Inosine + Orthophosphate <=> Hypoxanthine + alpha-D-Ribose 1-phosphate (R01863, EC 2.4.2.1). Catalysed by purine-nucleoside phosphorylase: MUG87_07080; purine-nucleoside phosphorylase: deoD (MUG87_05210), deoD (MUG87_16990); purine-nucleoside/S-methyl-5'-thioadenosine phosphorylase / adenosine deaminase: pgeF.
(6) Hypoxanthine => Xanthine. Reaction R01768 or R01769. No gene is listed for this step.
(7) Xanthine => Urate. Reaction R02103 or R02107. No gene is listed for this step.

[Guanine ribonucleotide degradation, GMP => Urate (module M00959, partly present)]
(1) GMP => Guanosine. GMP + H2O <=> Guanosine + Orthophosphate (R01227, EC 3.1.3.5). Catalysed by 5'-nucleotidase: MUG87_07145.
(2) Guanosine <=> Guanine. Guanosine + Orthophosphate <=> Guanine + alpha-D-Ribose 1-phosphate (R02147, EC 2.4.2.1). Catalysed by purine-nucleoside phosphorylase: MUG87_07080; purine-nucleoside phosphorylase: deoD; purine-nucleoside/S-methyl-5'-thioadenosine phosphorylase / adenosine deaminase: pgeF.
(3) Guanine => Xanthine. Guanine + H2O <=> Xanthine + Ammonia (R01676, EC 3.5.4.3). Catalysed by guanine deaminase: MUG87_02485.
(4) Xanthine => Urate. Reaction R02103 or R02107. No gene is listed for this step.

[Further reactions]
- D-Ribose 5-phosphate => 5-Phospho-alpha-D-ribose 1-diphosphate. ATP + D-Ribose 5-phosphate <=> AMP + 5-Phospho-alpha-D-ribose 1-diphosphate (R01049, EC 2.7.6.1). Catalysed by ribose-phosphate pyrophosphokinase: MUG87_12845.
- 1-(5'-Phosphoribosyl)-5-amino-4-imidazolecarboxamide <=> 5-Amino-4-imidazolecarboxyamide. 1-(5'-Phosphoribosyl)-5-amino-4-imidazolecarboxamide + Diphosphate <=> 5-Amino-4-imidazolecarboxyamide + 5-Phospho-alpha-D-ribose 1-diphosphate (R04378, EC 2.4.2.7). Catalysed by adenine phosphoribosyltransferase: MUG87_08510.
- Adenine => Hypoxanthine. Adenine + H2O <=> Hypoxanthine + Ammonia (R01244, EC 3.5.4.2). Catalysed by adenine deaminase: ade (MUG87_14795).
- Hypoxanthine => IMP. IMP + Diphosphate <=> Hypoxanthine + 5-Phospho-alpha-D-ribose 1-diphosphate (R01132, EC 2.4.2.8). Catalysed by hypoxanthine phosphoribosyltransferase: hpt (MUG87_12925).
- Adenine <=> Deoxyadenosine. Deoxyadenosine + Orthophosphate <=> Adenine + 2-Deoxy-D-ribose 1-phosphate (R02557, EC 2.4.2.1). Catalysed by purine-nucleoside phosphorylase: MUG87_07080; purine-nucleoside phosphorylase: deoD.
- Deoxyadenosine => dAMP. ATP + Deoxyadenosine <=> ADP + dAMP (R02089, EC 2.7.1.76). Catalysed by deoxyadenosine/deoxycytidine kinase: MUG87_12655.
- dAMP <=> dADP. ATP + dAMP <=> ADP + dADP (R01547, EC 2.7.4.3). Catalysed by adenylate kinase: MUG87_13330.
- dAMP <=> Deoxyadenosine. dAMP + H2O <=> Deoxyadenosine + Orthophosphate (R02088, EC 3.1.3.5). Catalysed by 5'-nucleotidase: MUG87_07145.
- Deoxyinosine <=> Hypoxanthine. Deoxyinosine + Orthophosphate <=> Hypoxanthine + 2-Deoxy-D-ribose 1-phosphate (R02748, EC 2.4.2.1). Catalysed by purine-nucleoside phosphorylase: MUG87_07080; purine-nucleoside phosphorylase: deoD.
- AMP <=> Adenine. AMP + Diphosphate <=> Adenine + 5-Phospho-alpha-D-ribose 1-diphosphate (R00190, EC 2.4.2.7). Catalysed by adenine phosphoribosyltransferase: MUG87_08510.
- Inosine => Hypoxanthine. Inosine + H2O <=> Hypoxanthine + D-Ribose (R01770, EC 3.2.2.1). Catalysed by purine nucleosidase: MUG87_03400.
- Adenosine => Adenine. Adenosine + H2O <=> Adenine + D-Ribose (R01245, EC 3.2.2.1). Catalysed by purine nucleosidase: MUG87_03400.
- Adenosine <=> Adenine. Adenosine + Orthophosphate <=> Adenine + alpha-D-Ribose 1-phosphate (R01561, EC 2.4.2.1). Catalysed by purine-nucleoside phosphorylase: MUG87_07080; purine-nucleoside phosphorylase: deoD; purine-nucleoside/S-methyl-5'-thioadenosine phosphorylase / adenosine deaminase: pgeF.
- Xanthine => Xanthosine 5'-phosphate. Xanthosine 5'-phosphate + Diphosphate <=> Xanthine + 5-Phospho-alpha-D-ribose 1-diphosphate (R02142, EC 2.4.2.22, 2.4.2.8). Catalysed by hypoxanthine phosphoribosyltransferase: hpt; xanthine phosphoribosyltransferase: MUG87_04675.
- Xanthosine 5'-phosphate => Xanthosine. Xanthosine 5'-phosphate + H2O <=> Xanthosine + Orthophosphate (R02719, EC 3.1.3.5). Catalysed by 5'-nucleotidase: MUG87_07145.
- Xanthosine => Xanthine. Xanthosine + H2O <=> Xanthine + D-Ribose (R02143, EC 3.2.2.1). Catalysed by purine nucleosidase: MUG87_03400.
- Xanthosine <=> Xanthine. Xanthosine + Orthophosphate <=> Xanthine + alpha-D-Ribose 1-phosphate (R02297, EC 2.4.2.1). Catalysed by purine-nucleoside phosphorylase: MUG87_07080; purine-nucleoside phosphorylase: deoD.
- P1,P4-Bis(5'-adenosyl)tetraphosphate => ADP. P1,P4-Bis(5'-adenosyl)tetraphosphate + H2O <=> 2 ADP (R00125, EC 3.6.1.41). Catalysed by bis(5'-nucleosyl)-tetraphosphatase (symmetrical): yqeK (MUG87_08205).
- Guanosine => Guanine. Guanosine + H2O <=> Guanine + D-Ribose (R01677, EC 3.2.2.1). Catalysed by purine nucleosidase: MUG87_03400.
- Guanine => GMP. GMP + Diphosphate <=> Guanine + 5-Phospho-alpha-D-ribose 1-diphosphate (R01229, EC 2.4.2.22, 2.4.2.8). Catalysed by hypoxanthine phosphoribosyltransferase: hpt; xanthine phosphoribosyltransferase: MUG87_04675.
- dGTP => dGMP. dGTP + H2O <=> dGMP + Diphosphate (R01855, EC 3.6.1.-). Catalysed by XTP/dITP diphosphohydrolase: MUG87_08850.
- dGMP <=> Deoxyguanosine. dGMP + H2O <=> Deoxyguanosine + Orthophosphate (R01968, EC 3.1.3.5). Catalysed by 5'-nucleotidase: MUG87_07145.
- Deoxyguanosine <=> dGMP. ATP + Deoxyguanosine <=> ADP + dGMP (R01967, EC 2.7.1.113). Catalysed by deoxyguanosine kinase: MUG87_12660.
- dGMP <=> dGDP. ATP + dGMP <=> ADP + dGDP (R02090, EC 2.7.4.8). Catalysed by guanylate kinase: gmk.
- N6-Succino-2-amino-2'-deoxyadenylate => dZMP. N6-Succino-2-amino-2'-deoxyadenylate <=> dZMP + Fumarate (R12851, EC 4.3.2.2). Catalysed by adenylosuccinate lyase: purB.
- dZMP => dZDP. dZMP + ATP <=> dZDP + ADP (R12852, EC 2.7.4.8). Catalysed by guanylate kinase: gmk.
- dZDP => dZTP. dZDP + ATP <=> dZTP + ADP (R12853, EC 2.7.4.6). Catalysed by nucleoside-diphosphate kinase: ndk.
- Deoxyguanosine <=> Guanine. Deoxyguanosine + Orthophosphate <=> Guanine + 2-Deoxy-D-ribose 1-phosphate (R01969, EC 2.4.2.1). Catalysed by purine-nucleoside phosphorylase: MUG87_07080; purine-nucleoside phosphorylase: deoD.
- GTP => Guanosine 3'-diphosphate 5'-triphosphate. ATP + GTP <=> AMP + Guanosine 3'-diphosphate 5'-triphosphate (R00429, EC 2.7.6.5). Catalysed by GTP diphosphokinase / guanosine-3',5'-bis(diphosphate) 3'-diphosphatase: MUG87_08505; GTP pyrophosphokinase: MUG87_10650, MUG87_17235.
- Guanosine 3'-diphosphate 5'-triphosphate <=> Guanosine 3',5'-bis(diphosphate). Guanosine 3'-diphosphate 5'-triphosphate + H2O <=> Guanosine 3',5'-bis(diphosphate) + Orthophosphate (R03409, EC 3.6.1.11, 3.6.1.40). Catalysed by exopolyphosphatase / guanosine-5'-triphosphate,3'-diphosphate pyrophosphatase: MUG87_06740.
- Guanosine 3',5'-bis(diphosphate) <=> GDP. Guanosine 3',5'-bis(diphosphate) + H2O <=> GDP + Diphosphate (R00336, EC 3.1.7.2). Catalysed by GTP diphosphokinase / guanosine-3',5'-bis(diphosphate) 3'-diphosphatase: MUG87_08505.
- ITP => IDP. ITP + H2O <=> IDP + Orthophosphate (R00719, EC 3.6.1.73). Catalysed by inosine/xanthosine triphosphatase: MUG87_09700.
- IDP <=> ITP. ATP + IDP <=> ADP + ITP (R00722, EC 2.7.4.6). Catalysed by nucleoside-diphosphate kinase: ndk.
- ITP => IMP. ITP + H2O <=> IMP + Diphosphate (R00720, EC 3.6.1.66). Catalysed by XTP/dITP diphosphohydrolase: MUG87_08850.
- ADP-ribose => D-Ribose 5-phosphate. ADP-ribose + H2O <=> AMP + D-Ribose 5-phosphate (R01054, EC 3.6.1.13, 3.6.1.-). Catalysed by ADP-ribose diphosphatase: MUG87_07120.
- alpha-D-Ribose 1-phosphate <=> D-Ribose 5-phosphate (R01057, EC 5.4.2.2, 5.4.2.7). Catalysed by phosphoglucomutase: MUG87_16305; phosphopentomutase: deoB (MUG87_07085).
- XTP => Xanthosine 5'-phosphate. XTP + H2O <=> Xanthosine 5'-phosphate + Diphosphate (R02720, EC 3.6.1.66). Catalysed by XTP/dITP diphosphohydrolase: MUG87_08850.
- dIDP <=> dITP. ATP + dIDP <=> ADP + dITP (R03530, EC 2.7.4.6). Catalysed by nucleoside-diphosphate kinase: ndk.
- dITP => 2'-Deoxyinosine 5'-phosphate. dITP + H2O <=> 2'-Deoxyinosine 5'-phosphate + Diphosphate (R03531, EC 3.6.1.66). Catalysed by XTP/dITP diphosphohydrolase: MUG87_08850.
- 2',3'-Cyclic AMP => 3'-AMP. 2',3'-Cyclic AMP + H2O <=> 3'-AMP (R03537, EC 3.1.4.16). Catalysed by 2',3'-cyclic-nucleotide 2'-phosphodiesterase / 3'-nucleotidase: MUG87_07250; 2',3'-cyclic-nucleotide 2'-phosphodiesterase: MUG87_05630.
- 3'-AMP => Adenosine. 3'-AMP + H2O <=> Adenosine + Orthophosphate (R01562, EC 3.1.3.6). Catalysed by 2',3'-cyclic-nucleotide 2'-phosphodiesterase / 3'-nucleotidase: MUG87_07250.
- 2',3'-Cyclic GMP => Guanosine 3'-phosphate. 2',3'-Cyclic GMP + H2O <=> Guanosine 3'-phosphate (R05135, EC 3.1.4.16). Catalysed by 2',3'-cyclic-nucleotide 2'-phosphodiesterase / 3'-nucleotidase: MUG87_07250; 2',3'-cyclic-nucleotide 2'-phosphodiesterase: MUG87_05630.
- Guanosine 3'-phosphate => Guanosine. Guanosine 3'-phosphate + H2O <=> Guanosine + Orthophosphate (R02148, EC 3.1.3.6). Catalysed by 2',3'-cyclic-nucleotide 2'-phosphodiesterase / 3'-nucleotidase: MUG87_07250.
- Sulfate => Adenylyl sulfate. ATP + Sulfate <=> Diphosphate + Adenylyl sulfate (R00529, EC 2.7.7.4). Catalysed by sulfate adenylyltransferase: sat (MUG87_03670).
- Adenylyl sulfate => 3'-Phosphoadenylyl sulfate. ATP + Adenylyl sulfate <=> ADP + 3'-Phosphoadenylyl sulfate (R00509, EC 2.7.1.25). Catalysed by adenylylsulfate kinase: cysC (MUG87_03665).

[Modules complete in this genome]
- De novo purine biosynthesis, PRPP + glutamine => IMP (M00048)
- Adenine ribonucleotide biosynthesis, IMP => ADP,ATP (M00049)
- Guanine ribonucleotide biosynthesis, IMP => GDP,GTP (M00050)
- Deoxyribonucleotide biosynthesis, ADP/GDP/CDP/UDP => dATP/dGTP/dCTP/dUTP (M00053)
- PRPP biosynthesis, ribose-5P => PRPP (M00005)
